L-lysine degradation via saccharopine pathway in Capnocytophaga endodontalis

Class: Amino-acid degradation. Proteins placed by automatic annotation (unreviewed entries).

Sub-pathway: glutaryl-CoA from L-lysine
Step 6 of 6: dihydrolipoyllysine-residue succinyltransferase (EC 2.3.1.61). Genes: CBG49_06455 (A0A1Z4BNC6)
  N(6)-[(R)-dihydrolipoyl]-L-lysyl-[protein] + succinyl-CoA = N(6)-[(R)-S(8)-succinyldihydrolipoyl]-L-lysyl-[protein] + CoA [RHEA:15213]
